A KEGG organism pathway
Organism: Desulfomicrobium baculatum (Prokaryotes > Bacteria > Thermodesulfobacteriota > Desulfomicrobium)
Genes are placed on KEGG's reference pathway by orthology. The organism may not use every step.

Reactions
1D-myo-Inositol 3-phosphate => myo-Inositol. 1D-myo-Inositol 3-phosphate + H2O <=> myo-Inositol + Orthophosphate (R01187, EC 3.1.3.25). Catalysed by myo-inositol-1(or 4)-monophosphatase: Dbac_0780, Dbac_2161.
Inositol 1-phosphate => myo-Inositol. Inositol 1-phosphate + H2O <=> myo-Inositol + Orthophosphate (R01185, EC 3.1.3.25). Catalysed by myo-inositol-1(or 4)-monophosphatase: Dbac_0780, Dbac_2161.
Glycerone phosphate => D-Glyceraldehyde 3-phosphate. D-Glyceraldehyde 3-phosphate <=> Glycerone phosphate (R01015, EC 5.3.1.1). Catalysed by triosephosphate isomerase (TIM): Dbac_0880.
myo-Inositol 4-phosphate => myo-Inositol. myo-Inositol 4-phosphate + H2O <=> myo-Inositol + Orthophosphate (R01186, EC 3.1.3.25). Catalysed by myo-inositol-1(or 4)-monophosphatase: Dbac_0780, Dbac_2161.

The pathway described above: Inositol phosphate metabolism - Desulfomicrobium baculatum
KEGG pathway dba00562
Class: Metabolism > Carbohydrate metabolism
